Organism: Rattus norvegicus
EC: 1.1.1.44
Copies in the complex: 2

Function:
Catalyzes the oxidative decarboxylation of 6-phosphogluconate to ribulose 5-phosphate and CO(2), with concomitant reduction of NADP to NADPH.

Reactions catalysed:
6-Phosphogluconic acid + NADP => D-Ribulose 5-phosphate + Carbon dioxide + NADPH

Enzyme or complex: 6-phosphogluconate dehydrogenase, decarboxylating (Pgd, UniProt P85968)